L-tyrosine biosynthesis in Cladophialophora yegresii CBS 114405

Class: Amino-acid biosynthesis. Proteins placed by automatic annotation (unreviewed entries).

Sub-pathway: (4-hydroxyphenyl)pyruvate from prephenate (NADP(+) route)
Step 1 of 1: prephenate dehydrogenase (NADP(+)) (EC 1.3.1.13). Genes: A1O7_05635 (W9VZR0)
  prephenate + NADP(+) = 3-(4-hydroxyphenyl)pyruvate + CO2 + NADPH [RHEA:21640]
